Pathway: Folate transport and metabolism - Erwinia pyri
KEGG pathway epi04981
Organism: Erwinia pyri (Prokaryotes > Bacteria > Enterobacteria > Erwinia)
Derived from the reference map by orthology, which does not show that the pathway is active here.
Class: Organismal Systems > Digestive system

Genes
* Q3V30_04075: 5-formyltetrahydrofolate cyclo-ligase [K01934; EC 6.3.3.2]
* folA (Q3V30_17910): (GenBank) type 3 dihydrofolate reductase [K00287; EC 1.5.1.3]
* glyA (Q3V30_05555): (GenBank) serine hydroxymethyltransferase [K00600; EC 2.1.2.1]
* thyA (Q3V30_04440): (GenBank) thymidylate synthase [K00560; EC 2.1.1.45]
* mmuM (Q3V30_05300): (GenBank) homocysteine S-methyltransferase [K00547; EC 2.1.1.10]
* metH (Q3V30_19750): (GenBank) methionine synthase [K00548; EC 2.1.1.13]
